L-proline degradation into L-glutamate in Cereibacter azotoformans

Class: Amino-acid degradation. Proteins placed by automatic annotation (unreviewed entries).

Sub-pathway: L-glutamate from L-proline
Step 2 of 2: L-glutamate gamma-semialdehyde dehydrogenase (EC 1.2.1.88); proline dehydrogenase (EC 1.5.5.2). Genes: C8J28_10343 (A0A2T5KBZ5)
  L-glutamate 5-semialdehyde + NAD(+) + H2O = L-glutamate + NADH + 2 H(+) [RHEA:30235]
  L-proline + a quinone = (S)-1-pyrroline-5-carboxylate + a quinol + H(+) [RHEA:23784]
